Organism: Homo sapiens
Modification: phosphorylation
Evidence: text mining, prediction, high-throughput screens or automatic expansion of pathway diagrams; not curated as such by hand; the effect may be indirect

Proteins and sites reported downstream:
ACTN1: Tyr193 [PhosphoNetworks]
APBB1IP: Tyr45 [Sparser]
ARHGAP42: Tyr376 [REACH; PMID 30189292, 32331391]
ATG3: Tyr203 [REACH; PMID 28103122]
CAV1: Tyr14 [REACH; PMID 30881011]
CDH5: Tyr658 [REACH, Sparser; PMID 22264731, 24446483, 25475728, 26556953, 27703663, 30514769]
CNR1: Tyr397 [Sparser; PMID 28826534]
CTNNB1: Tyr654 [REACH, Sparser; PMID 31069844]; Ser675 [REACH; PMID 31069844]
EGFR: Tyr869 [REACH; PMID 21829547]
FHL2: Tyr93 [Sparser; PMID 33058779]
GATA4: Ser105 [REACH; PMID 22734001]
GSK3A: Tyr279 [REACH; PMID 26274564]
GSK3B: Tyr216 [REACH, Sparser; PMID 26274564, 29610281, 32693109]
KDR: Tyr1175 [REACH; PMID 34703990]
LAT: Tyr200 [REACH, Sparser; PMID 28699640, 29456532, 34295339]
LCK: Tyr394 [REACH; PMID 24227778]
MAP2K1: Ser298 [REACH, RLIMS-P; PMID 12876277, 21752268]
MOB1A: Tyr26 [Sparser; PMID 30773340]
MTOR: Ser2448 [REACH; PMID 32286710]
PLCG1: Tyr783 [Sparser; PMID 26278977]
PTEN: Tyr336 [REACH, Sparser; PMID 26284192, 28848709, 28881794]
[this protein]: Ser722 [REACH; PMID 24021281]; Ser732 [RLIMS-P; PMID 24091658]; Ser910 [RLIMS-P; PMID 15845548]
PTK2B: Tyr402 [RLIMS-P; PMID 26866924]
PXN: Ser178 [REACH, Sparser; PMID 28214467]; Tyr181 [NCI-PID; PMID 7963537]
RELA: Ser536 [REACH; PMID 20353839]
RET: Tyr1062 [RLIMS-P; PMID 25409876]
SIRPA: Tyr429 [Reactome]; Tyr453 [Reactome]; Tyr470 [Reactome]; Tyr496 [Reactome]
SRC: Tyr530 [RLIMS-P; PMID 18452157]
STAT2: Tyr690 [REACH; PMID 35234370]
STAT3: Tyr705 [REACH, Sparser; PMID 29036202]
TP53: Ser46 [RLIMS-P; PMID 19857493]
VCL: Tyr100 [REACH; PMID 19138410]; Tyr1133 [REACH; PMID 19138410]
WAS: Tyr291 [Reactome]

Upstream protein: PTK2
Protein name: Focal adhesion kinase 1